Glutathione metabolism in Catenulispora acidiphila DSM 44928

Class: Sulfur metabolism. Proteins placed by automatic annotation (unreviewed entries).

Member: glutathione gamma-glutamate hydrolase (EC 3.4.19.13); gamma-glutamyltransferase (EC 2.3.2.2). Genes: Caci_5929 (C7QF29)
  glutathione + H2O = L-cysteinylglycine + L-glutamate [RHEA:28807]
  an N-terminal (5-L-glutamyl)-[peptide] + an alpha-amino acid = 5-L-glutamyl amino acid + an N-terminal L-alpha-aminoacyl-[peptide] [RHEA:23904]
  an S-substituted glutathione + H2O = an S-substituted L-cysteinylglycine + L-glutamate [RHEA:59468]
